Organism: Nocardiopsis alborubida. Proteins placed by automatic annotation (unreviewed entries).

Sub-pathway: (S)-malate from isocitrate
Step 2 of 2: malate synthase (EC 2.3.3.9). Genes: HGB44_19020 (A0A7X6MF18)
  glyoxylate + acetyl-CoA + H2O = (S)-malate + CoA + H(+) [RHEA:18181]

Pathway: glyoxylate cycle (carbohydrate metabolism) in Nocardiopsis alborubida.
